3-deoxy-D-manno-octulosonate biosynthesis in Meridianimarinicoccus aquatilis

Class: Carbohydrate biosynthesis. Proteins placed by automatic annotation (unreviewed entries).

Sub-pathway: 3-deoxy-D-manno-octulosonate from D-ribulose 5-phosphate
Step 2 of 3: 3-deoxy-8-phosphooctulonate synthase (EC 2.5.1.55). Genes: kdsA (E2L05_01460, A0A4R6B5Q3)
  D-arabinose 5-phosphate + phosphoenolpyruvate + H2O = 3-deoxy-alpha-D-manno-2-octulosonate-8-phosphate + phosphate [RHEA:14053]
